DTMP biosynthesis via salvage pathway in Mesobaculum littorinae

Class: Pyrimidine metabolism. Proteins placed by automatic annotation (unreviewed entries).

Sub-pathway: dTMP from thymine
Step 1 of 2: thymidine phosphorylase (EC 2.4.2.4); pyrimidine-nucleoside phosphorylase (EC 2.4.2.2). Genes: deoA (EKE94_05745, A0A438AI53)
  thymidine + phosphate = 2-deoxy-alpha-D-ribose 1-phosphate + thymine [RHEA:16037]
